Organism: Corynebacterium kroppenstedtii DSM 44385. Proteins placed by automatic annotation (unreviewed entries).

Sub-pathway: FAD from FMN
Step 1 of 1: FAD synthase (EC 2.7.7.2); riboflavin kinase (EC 2.7.1.26). Genes: ckrop_1136 (C4LJ76)
  FMN + ATP + H(+) = FAD + diphosphate [RHEA:17237]
  riboflavin + ATP = FMN + ADP + H(+) [RHEA:14357]

Pathway: FAD biosynthesis (cofactor biosynthesis) in Corynebacterium kroppenstedtii DSM 44385.
